AGORA2 Acetivibrio cellulolyticus CD2: Glycine, serine, alanine, and threonine metabolism
Organism: Acetivibrio cellulolyticus CD2
8 reactions and 10 genes.

1. aspartate kinase, irreversible (ASPKi)
   L-aspartate + ATP → 4-Phospho-L-aspartate + ADP  (cytosol)
   Genes: ACECE_RS0224215 or ACECE_RS0213705

2. aspartate-semialdehyde dehydrogenase (ASAD), EC 1.2.1.11
   L-Aspartate 4-semialdehyde + NADP+ + phosphate ⇌ 4-Phospho-L-aspartate + H+ + NADPH  (cytosol)
   Genes: ACECE_RS0224200

3. Glycine Hydroxymethyltransferase, Reversible (GHMT2r), EC 2.1.2.1
   L-serine + 5,6,7,8-Tetrahydrofolate ⇌ Glycine + H2O + 5,10-Methylenetetrahydrofolate  (cytosol)
   Genes: ACECE_RS0203275

4. homoserine dehydrogenase (NADH) (HSDx), EC 1.1.1.3
   L-homoserine + NAD+ ⇌ L-Aspartate 4-semialdehyde + H+ + NADH  (cytosol)
   Genes: ACECE_RS0215580 or ACECE_RS0213700

5. homoserine dehydrogenase (NADPH) (HSDy), EC 1.1.1.3
   L-homoserine + NADP+ ⇌ L-Aspartate 4-semialdehyde + H+ + NADPH  (cytosol)
   Genes: ACECE_RS0215580 or ACECE_RS0213700

6. 3-Phospho-D-glycerateNAD+ 2-oxidoreductase (PGCDr), EC 1.1.1.95
   3-Phospho-D-glycerate + NAD+ ⇌ 3-phosphonatooxypyruvate(3-) + H+ + NADH  (cytosol)
   Genes: ACECE_RS0222545 or ACECE_RS0202390

7. Phosphoserine Transaminase (PSERT), EC 2.6.1.52
   3-phosphonatooxypyruvate(3-) + L-glutamate → 2-Oxoglutarate + O-Phospho-L-serine  (cytosol)
   Genes: ACECE_RS0215350

8. Threonine Synthase (THRS), EC 4.2.3.1
   H2O + O-phosphonato-L-homoserine(2-) → phosphate + L-threonine  (cytosol)
   Genes: ACECE_RS0213670